L-homocysteine biosynthesis in Methylomonas koyamae

Class: Amino-acid biosynthesis. Proteins placed by automatic annotation (unreviewed entries).

Sub-pathway: L-homocysteine from S-adenosyl-L-homocysteine
Step 1 of 1: adenosylhomocysteinase (EC 3.13.2.1). Genes: ahcY (A1355_15800, A0A177N127)
  S-adenosyl-L-homocysteine + H2O = L-homocysteine + adenosine [RHEA:21708]
